A KEGG organism pathway
Organism: Methylotenera mobilis (Prokaryotes > Bacteria > Betaproteobacteria > Methylotenera)
Derived from the reference map by orthology, which does not show that the pathway is active here.

## Reaction sequence 1
Step 1: UDP => dUDP. dUDP + Thioredoxin disulfide + H2O <=> Thioredoxin + UDP (R02018, EC 1.17.4.1). Catalysed by ribonucleoside-diphosphate reductase alpha chain: Mmol_0049, Mmol_1920; ribonucleoside-diphosphate reductase beta chain: Mmol_1921.
Step 2: dUDP <=> dUTP. ATP + dUDP <=> ADP + dUTP (R02331, EC 2.7.4.6). Catalysed by nucleoside-diphosphate kinase: Mmol_0863.
Step 3: dUTP => dUMP. dUTP + H2O <=> dUMP + Diphosphate (R02100, EC 3.6.1.23). Catalysed by dUTP diphosphatase: Mmol_0378.
Step 4: dUMP => dTMP. dUMP + 5,10-Methylenetetrahydrofolate <=> Dihydrofolate + dTMP (R02101, EC 2.1.1.45). Catalysed by thymidylate synthase: Mmol_1531.
Step 5: dTMP => dTDP. ATP + dTMP <=> ADP + dTDP (R02094, EC 2.7.4.9). Catalysed by dTMP kinase: Mmol_1138.
Step 6: dTDP <=> dTTP. ATP + dTDP <=> ADP + dTTP (R02093, EC 2.7.4.6). Catalysed by nucleoside-diphosphate kinase: Mmol_0863.

## Reaction sequence 2
Step 1: UMP <=> UDP. ATP + UMP <=> ADP + UDP (R00158, EC 2.7.4.22). Catalysed by uridylate kinase: Mmol_1166.
Step 2: UDP <=> UTP. ATP + UDP <=> ADP + UTP (R00156, EC 2.7.4.6). Catalysed by nucleoside-diphosphate kinase: Mmol_0863.
Step 3: UTP => CTP. ATP + UTP + Ammonia <=> ADP + Orthophosphate + CTP (R00571, EC 6.3.4.2). Catalysed by CTP synthase: Mmol_1552. Alternatively: ATP + UTP + L-Glutamine + H2O <=> ADP + Orthophosphate + CTP + L-Glutamate (R00573, EC 6.3.4.2). Catalysed by CTP synthase: Mmol_1552.
Step 4: CTP <=> CDP. ATP + CDP <=> ADP + CTP (R00570, EC 2.7.4.6). Catalysed by nucleoside-diphosphate kinase: Mmol_0863.

## Reaction sequence 3
Step 1: ADP => dADP. dADP + Thioredoxin disulfide + H2O <=> Thioredoxin + ADP (R02017, EC 1.17.4.1). Catalysed by ribonucleoside-diphosphate reductase alpha chain: Mmol_0049, Mmol_1920; ribonucleoside-diphosphate reductase beta chain: Mmol_1921.
Step 2: dADP => dATP. ATP + dADP <=> ADP + dATP (R01137, EC 2.7.4.6). Catalysed by nucleoside-diphosphate kinase: Mmol_0863.
Step 3: New starting compound: GDP => dGDP. dGDP + Thioredoxin disulfide + H2O <=> GDP + Thioredoxin (R02019, EC 1.17.4.1). Catalysed by ribonucleoside-diphosphate reductase alpha chain: Mmol_0049, Mmol_1920; ribonucleoside-diphosphate reductase beta chain: Mmol_1921.
Step 4: dGDP => dGTP. ATP + dGDP <=> ADP + dGTP (R01857, EC 2.7.4.6). Catalysed by nucleoside-diphosphate kinase: Mmol_0863.
Step 5: New starting compound: CDP => dCDP. dCDP + Thioredoxin disulfide + H2O <=> Thioredoxin + CDP (R02024, EC 1.17.4.1). Catalysed by ribonucleoside-diphosphate reductase alpha chain: Mmol_0049, Mmol_1920; ribonucleoside-diphosphate reductase beta chain: Mmol_1921.
Step 6: dCDP <=> dCTP. ATP + dCDP <=> ADP + dCTP (R02326, EC 2.7.4.6). Catalysed by nucleoside-diphosphate kinase: Mmol_0863.
Step 7: New starting compound: UDP => dUDP. Reaction R02018 (Mmol_0049, Mmol_1920, Mmol_1921), as in step 1 of reaction sequence 1.
Step 8: dUDP <=> dUTP. Reaction R02331 (Mmol_0863), as in step 2 of reaction sequence 1.

## Reaction sequence 4
Step 1: L-Glutamine => Carbamoyl phosphate. 2 ATP + L-Glutamine + HCO3- + H2O <=> 2 ADP + Orthophosphate + L-Glutamate + Carbamoyl phosphate (R00575, EC 6.3.5.5). Catalysed by carbamoyl-phosphate synthase large subunit: Mmol_1705; carbamoyl-phosphate synthase small subunit: Mmol_1706.
Step 2: Carbamoyl phosphate => N-Carbamoyl-L-aspartate. Carbamoyl phosphate + L-Aspartate <=> Orthophosphate + N-Carbamoyl-L-aspartate (R01397, EC 2.1.3.2). Catalysed by aspartate carbamoyltransferase catalytic subunit: Mmol_0635.
Step 3: N-Carbamoyl-L-aspartate <=> (S)-Dihydroorotate. (S)-Dihydroorotate + H2O <=> N-Carbamoyl-L-aspartate (R01993, EC 3.5.2.3). Catalysed by dihydroorotase: Mmol_0634, Mmol_2019.
Step 4: (S)-Dihydroorotate <=> Orotate. (S)-Dihydroorotate + Quinone <=> Orotate + Hydroquinone (R01868, EC 1.3.5.2). Catalysed by dihydroorotate dehydrogenase: Mmol_1944.
Step 5: Orotate + 5-Phospho-alpha-D-ribose 1-diphosphate <=> Orotidine 5'-phosphate. Orotidine 5'-phosphate + Diphosphate <=> Orotate + 5-Phospho-alpha-D-ribose 1-diphosphate (R01870, EC 2.4.2.10). Catalysed by orotate phosphoribosyltransferase: Mmol_2248.
Step 6: Orotidine 5'-phosphate => UMP. Orotidine 5'-phosphate <=> UMP + CO2 (R00965, EC 4.1.1.23). Catalysed by orotidine-5'-phosphate decarboxylase: Mmol_1521.

## Further reactions
* Uracil => UMP. UMP + Diphosphate <=> Uracil + 5-Phospho-alpha-D-ribose 1-diphosphate (R00966, EC 2.4.2.9). Catalysed by pyrimidine operon attenuation protein / uracil phosphoribosyltransferase: Mmol_0636.
* UMP => Uridine. UMP + H2O <=> Uridine + Orthophosphate (R00963, EC 3.1.3.5). Catalysed by 5'/3'-nucleotidase: Mmol_0739.
* Uridine <=> Uracil. Uridine + Orthophosphate <=> Uracil + alpha-D-Ribose 1-phosphate (R01876, EC 2.4.2.2). Catalysed by purine/pyrimidine-nucleoside phosphorylase: Mmol_0969.
* dUMP => dUDP. ATP + dUMP <=> ADP + dUDP (R02098, EC 2.7.4.9). Catalysed by dTMP kinase: Mmol_1138.
* dUMP => Deoxyuridine. dUMP + H2O <=> Deoxyuridine + Orthophosphate (R02102, EC 3.1.3.5). Catalysed by 5'/3'-nucleotidase: Mmol_0739.
* dTMP => Thymidine. dTMP + H2O <=> Thymidine + Orthophosphate (R01569, EC 3.1.3.5). Catalysed by 5'/3'-nucleotidase: Mmol_0739.
* Thymidine <=> Thymine + 2-Deoxy-D-ribose 1-phosphate. Thymidine + Orthophosphate <=> Thymine + 2-Deoxy-D-ribose 1-phosphate (R01570, EC 2.4.2.2). Catalysed by purine/pyrimidine-nucleoside phosphorylase: Mmol_0969.
* dTTP => dTMP. dTTP + H2O <=> dTMP + Diphosphate (R11323, EC 3.6.1.-). Catalysed by nucleoside triphosphate pyrophosphatase: Mmol_0626.
* UTP => UMP. UTP + H2O <=> UMP + Diphosphate (R00662, EC 3.6.1.-). Catalysed by nucleoside triphosphate pyrophosphatase: Mmol_0626; UTP pyrophosphatase: Mmol_1000.
* CTP => CMP. CTP + H2O <=> CMP + Diphosphate (R00515, EC 3.6.1.-). Catalysed by nucleoside triphosphate pyrophosphatase: Mmol_0626.
* Cytosine <=> Cytidine. Cytidine + Orthophosphate <=> Cytosine + alpha-D-Ribose 1-phosphate (R02296, EC 2.4.2.2). Catalysed by purine/pyrimidine-nucleoside phosphorylase: Mmol_0969.
* CMP => Cytidine. CMP + H2O <=> Cytidine + Orthophosphate (R00511, EC 3.1.3.5). Catalysed by 5'/3'-nucleotidase: Mmol_0739.
* CMP <=> CDP. ATP + CMP <=> ADP + CDP (R00512, EC 2.7.4.25). Catalysed by CMP/dCMP kinase: Mmol_1517.
* dCMP => Deoxycytidine. dCMP + H2O <=> Deoxycytidine + Orthophosphate (R01664, EC 3.1.3.5). Catalysed by 5'/3'-nucleotidase: Mmol_0739.
* dCMP <=> dCDP. ATP + dCMP <=> ADP + dCDP (R01665, EC 2.7.4.25). Catalysed by CMP/dCMP kinase: Mmol_1517.
* 2'-Deoxy-5-hydroxymethylcytidine-5'-diphosphate => 2'-Deoxy-5-hydroxymethylcytidine-5'-triphosphate. 2'-Deoxy-5-hydroxymethylcytidine-5'-diphosphate + ATP <=> 2'-Deoxy-5-hydroxymethylcytidine-5'-triphosphate + ADP (R00139, EC 2.7.4.6). Catalysed by nucleoside-diphosphate kinase: Mmol_0863.
* dCTP => dUTP. dCTP + H2O <=> dUTP + Ammonia (R02325, EC 3.5.4.13). Catalysed by dCTP deaminase: Mmol_1528.
* 3'-UMP => Uridine. 3'-UMP + H2O <=> Uridine + Orthophosphate (R01877, EC 3.1.3.6). Catalysed by 5'/3'-nucleotidase: Mmol_0739.
* 3'-CMP => Cytidine. 3'-CMP + H2O <=> Cytidine + Orthophosphate (R02370, EC 3.1.3.6). Catalysed by 5'/3'-nucleotidase: Mmol_0739.

## Compounds on the reference map, across all species
UDP; DNA; RNA; CMP; CTP; L-Glutamine; UTP; Urea; beta-Alanine; UMP; Uracil; CDP; 5-Phospho-alpha-D-ribose 1-diphosphate; Carbamoyl phosphate; Thymine; Thymidine; 3-Oxopropanoate; dCMP; Orotate; Uridine; (S)-Dihydroorotate; dTDP; dTMP; dUMP; Cytosine; Malonate; 5,6-Dihydrouracil; N-Carbamoyl-L-aspartate; dCTP; dTTP; dUTP; Cytidine; Deoxyuridine; 2-Deoxy-D-ribose 1-phosphate; dCDP; Barbiturate; Deoxycytidine; 3',5'-Cyclic CMP; 3-Hydroxypropanoate; Orotidine 5'-phosphate; Pseudouridine 5'-phosphate; (R)-3-Amino-2-methylpropanoate; dUDP; 3'-UMP; Carbamate; Pseudouridine; Methylmalonate; 2',3'-Cyclic CMP; 2',3'-Cyclic UMP; 5-Methylcytosine; 3-Ureidopropionate; 5-Hydroxymethyldeoxycytidylate; 5-Methylbarbiturate; 3'-CMP; P1,P4-Bis(5'-uridyl) tetraphosphate; 2'-Deoxy-5-hydroxymethylcytidine-5'-diphosphate; 2'-Deoxy-5-hydroxymethylcytidine-5'-triphosphate; 3-Oxo-3-ureidopropanoate; (Z)-3-Ureidoacrylate peracid; (Z)-3-Peroxyaminoacrylate; Aminoacrylate; Ureidoacrylate; 3-Oxo-3-ureidoisobutyrate; (R)-5,6-Dihydrothymine; (R)-3-Ureidoisobutyrate; 3',5'-Cyclic UMP

The pathway described above: Pyrimidine metabolism - Methylotenera mobilis
KEGG pathway mmb00240
Class: Metabolism > Nucleotide metabolism

## Modules complete in this genome
* Pyrimidine ribonucleotide biosynthesis, UMP => UDP/UTP,CDP/CTP (M00052)
* Deoxyribonucleotide biosynthesis, ADP/GDP/CDP/UDP => dATP/dGTP/dCTP/dUTP (M00053)
* Pyrimidine deoxyribonucleotide biosynthesis, UDP => dTTP (M00938)

## Related pathways
* Pentose phosphate pathway; Arginine biosynthesis; Alanine, aspartate and glutamate metabolism; Valine, leucine and isoleucine degradation; beta-Alanine metabolism
